AMP biosynthesis via salvage pathway in Gordonia otitidis NBRC 100426

Class: Purine metabolism. Proteins placed by automatic annotation (unreviewed entries).

Sub-pathway: AMP from ADP
Step 1 of 1: adenylate kinase (EC 2.7.4.3). Genes: adk (GOOTI_076_00200, H5TJI2)
  AMP + ATP = 2 ADP [RHEA:12973]

Sub-pathway: AMP from adenine
Step 1 of 1: adenine phosphoribosyltransferase (EC 2.4.2.7). Genes: apt (GOOTI_144_00090, H5TNS9)
  AMP + diphosphate = 5-phospho-alpha-D-ribose 1-diphosphate + adenine [RHEA:16609]
